Organism: Asparagus officinalis
Source: MapMan bin assignment (PLAZA 5.0)

Genes assigned to this bin (1):
- evm.TU.AsparagusV1_02.1291.V1.1

MapMan bin: Protein biosynthesis > ribosome biogenesis > rRNA biosynthesis > post-transcriptional rRNA modification > methylation > C/D small nucleolar ribonucleoprotein (snoRNP) rRNA methylation complex > auxiliary assembly component NUFIP
Identifier: 17.1.1.2.1.5.5
Parent bin: Protein biosynthesis > ribosome biogenesis > rRNA biosynthesis > post-transcriptional rRNA modification > methylation > C/D small nucleolar ribonucleoprotein (snoRNP) rRNA methylation complex
